Transport in Magnetospirillum caucaseum SO 1
Subsystem of EMBL GEMs Magnetospirillum caucaseum SO 1, a genome-scale metabolic model of Magnetospirillum caucaseum SO 1. It holds 50 reactions and 44 genes.
The model file names no subsystems; reactions are grouped by the subsystem or pathway that their identifiers have in BiGG, VMH, KEGG or MetaCyc, so a group may be only a fragment of its pathway.

1. 2 Phosphoglycolate transport inout via proton symport (2PGLYCt6)
   H+ [extracellular space] + 2-Phosphoglycolate [extracellular space] <=> 2-Phosphoglycolate [cytosol] + H+ [cytosol]

2. 4-hydroxy-L-threonine transport (4HTHRtex)
   4-Hydroxy-L-threonine [extracellular space] <=> 4-Hydroxy-L-threonine [periplasm]
   Genes: WP_008617827.1

3. Adenosine transport in via proton symport (ADNt2)
   Adenosine [extracellular space] + H+ [extracellular space] => Adenosine [cytosol] + H+ [cytosol]

4. R R  butanediol transport (BTDt_RR)
   R R 2 3 Butanediol [cytosol] <=> R R 2 3 Butanediol [extracellular space]

5. Calcium efflux  via ABC system (CA2abc1), EC 3.6.3, 3.6.3.8
   ATP [cytosol] + Calcium [cytosol] + H2O [cytosol] => ADP [cytosol] + H+ [cytosol] + Phosphate [cytosol] + Calcium [extracellular space]
   Genes: WP_008619447.1

6. Cadmium transport out via ABC system (CD2abc1), EC 3.6.3.46
   ATP [cytosol] + Cadmium [cytosol] + H2O [cytosol] => ADP [cytosol] + H+ [cytosol] + Phosphate [cytosol] + Cadmium [extracellular space]
   Genes: WP_008619166.1

7. Citrate transport in via Mn complex (CITt11)
   Citrate [extracellular space] + H+ [extracellular space] + Mn2+ [extracellular space] => Citrate [cytosol] + H+ [cytosol] + Mn2+ [cytosol]

8. Citrate transport in via Ni complex (CITt12)
   Citrate [extracellular space] + H+ [extracellular space] + Nickel [extracellular space] => Citrate [cytosol] + H+ [cytosol] + Nickel [cytosol]

9. Cobalt transport via ABC system (COabc)
   ATP [cytosol] + H2O [cytosol] + Co2+ [extracellular space] => ADP [cytosol] + Co2+ [cytosol] + H+ [cytosol] + Phosphate [cytosol]
   Genes: WP_008613828.1 and WP_008613830.1 and WP_008613832.1

10. Chromate transport out via proton antiport (CRO4t3)
   H+ [extracellular space] + Chromate [cytosol] => H+ [cytosol] + Chromate [extracellular space]
   Genes: WP_008614397.1

11. Diacetyl transport out via proton antiport (DACTt3)
   H+ [extracellular space] + Diacetyl [cytosol] => H+ [cytosol] + Diacetyl [extracellular space]

12. D-serine transport via proton symport (DSERt2)
   H+ [extracellular space] + D-Serine [extracellular space] <=> H+ [cytosol] + D-Serine [cytosol]

13. 1-deoxy-d-xyluose transport (DXYLUDtex)
   1-deoxy-D-xylulose [extracellular space] <=> 1-deoxy-D-xylulose [periplasm]
   Genes: WP_008617827.1

14. Iron (II) transport via ABC system (FE2abc)
   ATP [cytosol] + H2O [cytosol] + Fe2+ [extracellular space] => ADP [cytosol] + Fe2+ [cytosol] + H+ [cytosol] + Phosphate [cytosol]
   Genes: WP_008615050.1 or WP_008615855.1

15. Iron  III  dicitrate transport via ABC system (FEDCabc)
   ATP [cytosol] + H2O [cytosol] + 2 Citrate [extracellular space] + Fe3+ [extracellular space] => ADP [cytosol] + 2 Citrate [cytosol] + Fe3+ [cytosol] + H+ [cytosol] + Phosphate [cytosol]
   Genes: WP_008616740.1

16. Folate transport via proton simport (FOLt)
   H+ [extracellular space] + Folate [extracellular space] <=> H+ [cytosol] + Folate [cytosol]

17. D-fructose transport via PEP:Pyr PTS (FRUpts)
   Phosphoenolpyruvate [cytosol] + D-Fructose [extracellular space] => D-Fructose 1-phosphate [cytosol] + Pyruvate [cytosol]
   Genes: WP_008619907.1 or (WP_008616801.1 and WP_008616803.1 and WP_008619907.1)

18. D-galacturonate transport via proton symport, reversible (GALURt2r)
   D-Galacturonate [extracellular space] + H+ [extracellular space] <=> D-Galacturonate [cytosol] + H+ [cytosol]
   Genes: WP_008619267.1

19. D-glucuronate transport via proton symport, reversible (GLCURt2r)
   D-Glucuronate [extracellular space] + H+ [extracellular space] <=> D-Glucuronate [cytosol] + H+ [cytosol]
   Genes: WP_008619267.1

20. L-glutamate transport via ABC system (GLUabc), EC 3.6.3.21
   ATP [cytosol] + H2O [cytosol] + L-Glutamate [extracellular space] => ADP [cytosol] + L-Glutamate [cytosol] + H+ [cytosol] + Phosphate [cytosol]
   Genes: WP_008613341.1 and WP_008614459.1

21. Glycogen transport in (GLYCOGENt)
   Glycogen [extracellular space] => Glycogen [cytosol]

22. Hexadecanoate transport via proton symport (HDCAt2pp)
   H+ [periplasm] + Hexadecanoate (n-C16:0) [periplasm] => H+ [cytosol] + Hexadecanoate (n-C16:0) [cytosol]
   Genes: WP_008616990.1

23. Indoleacetaldehyde transport  extracellular (ID3ACALDt)
   Indole 3 acetaldehyde [cytosol] <=> Indole 3 acetaldehyde [extracellular space]

24. Inositol transport in via proton symport (INSTt2)
   H+ [extracellular space] + Myo-Inositol [extracellular space] <=> H+ [cytosol] + Myo-Inositol [cytosol]

25. Potassium ABC transporter (Kabc), EC 3.6.3.12
   ATP [cytosol] + H2O [cytosol] + Potassium [extracellular space] => ADP [cytosol] + H+ [cytosol] + Potassium [cytosol] + Phosphate [cytosol]
   Genes: WP_008618276.1 and WP_008618279.1 and WP_008618281.1

26. Potassium transport via uniport (facilitated diffusion) (Kt1)
   Potassium [extracellular space] => Potassium [cytosol]
   Genes: WP_081608892.1

27. Lactose transport via PEP:Pyr PTS (LACpts)
   Phosphoenolpyruvate [cytosol] + Lactose [extracellular space] => Pyruvate [cytosol] + Lactose-6-phosphate [cytosol]

28. Maltose transport via ABC system (MALTabc), EC 3.6.3.19
   ATP [cytosol] + H2O [cytosol] + Maltose [extracellular space] => ADP [cytosol] + H+ [cytosol] + Maltose [cytosol] + Phosphate [cytosol]

29. Malate transport via diffusion (periplasm to cytosol) (MALtpp)
   H+ [periplasm] + L-Malate [periplasm] <=> H+ [cytosol] + L-Malate [cytosol]

30. MAN1P transport inout via proton symport (MAN1Pt6)
   H+ [extracellular space] + D-Mannose 1-phosphate [extracellular space] <=> H+ [cytosol] + D-Mannose 1-phosphate [cytosol]

31. MAN6P transport inout via proton symport (MAN6Pt6)
   H+ [extracellular space] + D-Mannose 6-phosphate [extracellular space] <=> H+ [cytosol] + D-Mannose 6-phosphate [cytosol]

32. D-mannose transport via PEP:Pyr PTS (MANpts)
   Phosphoenolpyruvate [cytosol] + D-Mannose [extracellular space] => D-Mannose 6-phosphate [cytosol] + Pyruvate [cytosol]
   Genes: WP_008616801.1 and WP_008616803.1 and WP_008619907.1

33. Magnesium transport in/out via permease (no H+) (MGt5)
   Magnesium [extracellular space] => Magnesium [cytosol]
   Genes: WP_008619747.1

34. O-antigen unit (O5) translocase (OAO5t3pp)
   H+ [periplasm] + Undecaprenyl diphosphate galactose-rhamnose-mannose-abequose-acetyl [cytosol] => H+ [cytosol] + Undecaprenyl diphosphate galactose-rhamnose-mannose-abequose-acetyl [periplasm]

35. O-antigen unit (O5) translocase (OAO5t3ex)
   Undecaprenyl diphosphate galactose-rhamnose-mannose-abequose-acetyl [periplasm] => Undecaprenyl diphosphate galactose-rhamnose-mannose-abequose-acetyl [extracellular space]

36. Octadecanoate transport via proton symport (OCDCAt2pp)
   H+ [periplasm] + Octadecanoate (n-C18:0) [periplasm] => H+ [cytosol] + Octadecanoate (n-C18:0) [cytosol]

37. Octadecenoate transport via proton symport (OCDCEAt2pp)
   H+ [periplasm] + Octadecenoate (n-C18:1) [periplasm] => H+ [cytosol] + Octadecenoate (n-C18:1) [cytosol]

38. Phosphate transport via ABC system (PIabc), EC 3.6.3.27
   ATP [cytosol] + H2O [cytosol] + Phosphate [extracellular space] => ADP [cytosol] + H+ [cytosol] + 2 Phosphate [cytosol]
   Genes: WP_008613009.1 or WP_008618770.1

39. Putrescine transport via ABC system (PTRCabc), EC 3.6.3.31
   ATP [cytosol] + H2O [cytosol] + Putrescine [extracellular space] => ADP [cytosol] + H+ [cytosol] + Phosphate [cytosol] + Putrescine [cytosol]
   Genes: WP_008613416.1 and WP_008613417.1 and WP_008613420.1 and WP_008613425.1

40. QUINtex
   Quinate [extracellular space] <=> Quinate [periplasm]
   Genes: WP_008614688.1

41. D-ribose transport via ABC system (RIBabc), EC 3.6.3.17
   ATP [cytosol] + H2O [cytosol] + D-Ribose [extracellular space] => ADP [cytosol] + H+ [cytosol] + Phosphate [cytosol] + D-Ribose [cytosol]

42. Ferredoxin:NAD oxidoreductase ( 2 protons traslocation) (RNF)
   3 H+ [cytosol] + NAD+ [cytosol] + Ferredoxin (reduced form 4:2) [cytosol] => NADH [cytosol] + 2 H+ [extracellular space] + Ferredoxin (oxidized form 4:2) [cytosol]
   Genes: WP_008613394.1 and WP_008613396.1 and WP_008613402.1 and WP_008613404.1 and WP_008613409.1 and WP_008613411.1

43. Sulfate transport in via proton symport (SO4t2)
   H+ [extracellular space] + Sulfate [extracellular space] => H+ [cytosol] + Sulfate [cytosol]
   Genes: WP_008616716.1

44. Sulfur diffusion (St)
   Sulfur [extracellular space] <=> Sulfur [cytosol]
   Genes: none (spontaneous)

45. Sulfate transport via ABC system (SULabc), EC 3.6.3.25
   ATP [cytosol] + H2O [cytosol] + Sulfate [extracellular space] => ADP [cytosol] + H+ [cytosol] + Phosphate [cytosol] + Sulfate [cytosol]
   Genes: WP_008616773.1 and WP_008616774.1 and WP_008619861.1 and WP_085988765.1

46. Thymine transport inout via proton symport (THMt6)
   H+ [extracellular space] + Thymine [extracellular space] <=> H+ [cytosol] + Thymine [cytosol]

47. Thiosulfate transport via ABC system (TSULabc), EC 3.6.3.25
   ATP [cytosol] + H2O [cytosol] + Thiosulfate [extracellular space] => ADP [cytosol] + H+ [cytosol] + Phosphate [cytosol] + Thiosulfate [cytosol]
   Genes: (WP_008616773.1 and WP_008616774.1 and WP_008619861.1 and WP_085988765.1) or (WP_008616773.1 and WP_008619506.1 and WP_008619861.1 and WP_085988765.1)

48. Tetradecanoate transport via proton symport (TTDCAt2pp)
   H+ [periplasm] + Tetradecanoate (n-C14:0) [periplasm] => H+ [cytosol] + Tetradecanoate (n-C14:0) [cytosol]

49. Copper transport via ABC system (Cuabc), EC 3.6.3.4
   ATP [cytosol] + H2O [cytosol] + Cu2+ [extracellular space] => ADP [cytosol] + Cu2+ [cytosol] + H+ [cytosol] + Phosphate [cytosol]
   Genes: WP_008619166.1

50. Copper export via ATPase (Cut1), EC 3.6.3.4
   ATP [cytosol] + Cu2+ [cytosol] + H2O [cytosol] => ADP [cytosol] + H+ [cytosol] + Phosphate [cytosol] + Cu2+ [extracellular space]
   Genes: WP_008613736.1 or WP_008614950.1 or WP_008615031.1 or WP_008619166.1

Genes: WP_008617827.1, WP_008619447.1, WP_008619166.1, WP_008613828.1, WP_008613830.1, WP_008613832.1, WP_008614397.1, WP_008613736.1, WP_008614950.1, WP_008615031.1, WP_008615050.1, WP_008615855.1, WP_008616740.1, WP_008619907.1, WP_008616801.1, WP_008616803.1, WP_008619267.1, WP_008613341.1, WP_008614459.1, WP_008616990.1, WP_008618276.1, WP_008618279.1, WP_008618281.1, WP_081608892.1, WP_008619747.1, WP_008613009.1, WP_008618770.1, WP_008613416.1, WP_008613417.1, WP_008613420.1, WP_008613425.1, WP_008614688.1, WP_008613394.1, WP_008613396.1, WP_008613402.1, WP_008613404.1, WP_008613409.1, WP_008613411.1, WP_008616716.1, WP_008616773.1, WP_008616774.1, WP_008619861.1, WP_085988765.1, WP_008619506.1